A KEGG organism pathway
Organism: Burkholderia vietnamiensis G4 (Prokaryotes > Bacteria > Betaproteobacteria > Burkholderia)
The steps and any description are KEGG's general ones. This genome's genes are matched to them by orthology.

Reactions
* 5-Carboxy-2-pentenoyl-CoA => (3S)-3-Hydroxyadipyl-CoA. 5-Carboxy-2-pentenoyl-CoA + H2O <=> (3S)-3-Hydroxyadipyl-CoA (R06942, EC 4.2.1.17). Catalysed by enoyl-CoA hydratase: Bcep1808_0521.
* Cyclohexyl isocyanide => N-Cyclohexylformamide. N-Cyclohexylformamide <=> Cyclohexyl isocyanide + H2O (R05771, EC 4.2.1.103). Catalysed by cyclohexyl-isocyanide hydratase: Bcep1808_2772.
* Cyclohexane => Cyclohexanol. Cyclohexane + Oxygen + NADH + H+ <=> Cyclohexanol + NAD+ + H2O (R06945, EC 1.14.15.3). Catalysed by alkane 1-monooxygenase: Bcep1808_0897.

The pathway described above: Caprolactam degradation - Burkholderia vietnamiensis G4
KEGG pathway bvi00930
Class: Metabolism > Xenobiotics biodegradation and metabolism
